L-histidine biosynthesis in Amycolatopsis alba DSM 44262

Class: Amino-acid biosynthesis. Proteins placed by automatic annotation (unreviewed entries).

Sub-pathway: L-histidine from 5-phospho-alpha-D-ribose 1-diphosphate
Step 1 of 9: ATP phosphoribosyltransferase (EC 2.4.2.17). Genes: hisG (CFP75_04395, A0A229S5X3)
  1-(5-phospho-beta-D-ribosyl)-ATP + diphosphate = 5-phospho-alpha-D-ribose 1-diphosphate + ATP [RHEA:18473]
Step 2 of 9: phosphoribosyl-ATP diphosphatase (EC 3.6.1.31). Genes: hisE (CFP75_04400, A0A229S5W3)
  1-(5-phospho-beta-D-ribosyl)-ATP + H2O = 1-(5-phospho-beta-D-ribosyl)-5'-AMP + diphosphate + H(+) [RHEA:22828]
Step 3 of 9: phosphoribosyl-AMP cyclohydrolase (EC 3.5.4.19); phosphoribosyl-ATP diphosphatase (EC 3.6.1.31). Genes: hisI (CFP75_22365, A0A229RN52)
  1-(5-phospho-beta-D-ribosyl)-5'-AMP + H2O = 1-(5-phospho-beta-D-ribosyl)-5-[(5-phospho-beta-D-ribosylamino)methylideneamino]imidazole-4-carboxamide [RHEA:20049]
  1-(5-phospho-beta-D-ribosyl)-ATP + H2O = 1-(5-phospho-beta-D-ribosyl)-5'-AMP + diphosphate + H(+) [RHEA:22828]
Step 4 of 9: 1-(5-phosphoribosyl)-5-[(5-phosphoribosylamino)methylideneamino]imidazole-4-carboxamide isomerase (EC 5.3.1.16). Genes: hisA (CFP75_41795, A0A229R7M7)
  1-(5-phospho-beta-D-ribosyl)-5-[(5-phospho-beta-D-ribosylamino)methylideneamino]imidazole-4-carboxamide = 5-[(5-phospho-1-deoxy-D-ribulos-1-ylimino)methylamino]-1-(5-phospho-beta-D-ribosyl)imidazole-4-carboxamide [RHEA:15469]
Step 5 of 9: imidazole glycerol-phosphate synthase (EC 4.3.2.10). Genes: hisF (CFP75_22355, A0A229RN64)
  5-[(5-phospho-1-deoxy-D-ribulos-1-ylimino)methylamino]-1-(5-phospho-beta-D-ribosyl)imidazole-4-carboxamide + L-glutamine = D-erythro-1-(imidazol-4-yl)glycerol 3-phosphate + 5-amino-1-(5-phospho-beta-D-ribosyl)imidazole-4-carboxamide + L-glutamate + H(+) [RHEA:24793]
Step 5 of 9: imidazole glycerol-phosphate synthase (EC 4.3.2.10); glutaminase (EC 3.5.1.2). Genes: hisH (CFP75_41790, A0A229R7M1)
  5-[(5-phospho-1-deoxy-D-ribulos-1-ylimino)methylamino]-1-(5-phospho-beta-D-ribosyl)imidazole-4-carboxamide + L-glutamine = D-erythro-1-(imidazol-4-yl)glycerol 3-phosphate + 5-amino-1-(5-phospho-beta-D-ribosyl)imidazole-4-carboxamide + L-glutamate + H(+) [RHEA:24793]
  L-glutamine + H2O = L-glutamate + NH4(+) [RHEA:15889]
Step 6 of 9: imidazoleglycerol-phosphate dehydratase (EC 4.2.1.19). Genes: hisB (CFP75_41730, A0A229R892)
  D-erythro-1-(imidazol-4-yl)glycerol 3-phosphate = 3-(imidazol-4-yl)-2-oxopropyl phosphate + H2O [RHEA:11040]
Step 7 of 9: histidinol-phosphate transaminase (EC 2.6.1.9). Genes: hisC (CFP75_41725, A0A229R7M9)
  L-histidinol phosphate + 2-oxoglutarate = 3-(imidazol-4-yl)-2-oxopropyl phosphate + L-glutamate [RHEA:23744]
Step 8 of 9: histidinol-phosphatase (EC 3.1.3.15); inositol-phosphate phosphatase (EC 3.1.3.25). Genes: hisN (CFP75_23400, A0A229RM23)
  L-histidinol phosphate + H2O = L-histidinol + phosphate [RHEA:14465]
  a myo-inositol phosphate + H2O = myo-inositol + phosphate [RHEA:24056]
Step 9 of 9: histidinol dehydrogenase (EC 1.1.1.23). Genes: hisD (CFP75_41720, A0A229R848)
  L-histidinol + 2 NAD(+) + H2O = L-histidine + 2 NADH + 3 H(+) [RHEA:20641]
